A KEGG organism pathway
Organism: Massilia litorea (Prokaryotes > Bacteria > Betaproteobacteria > Massilia)
Genes are placed on KEGG's reference pathway by orthology. The organism may not use every step.

[Reactions]
- Homogentisate => 4-Maleylacetoacetate. Homogentisate + Oxygen <=> 4-Maleylacetoacetate (R02519, EC 1.13.11.5). Catalysed by homogentisate 1,2-dioxygenase: LPB04_14255, LPB04_17395.
- 4-Maleylacetoacetate <=> 4-Fumarylacetoacetate (R03181, EC 5.2.1.2). Catalysed by maleylacetoacetate isomerase: maiA (LPB04_12970).
- 4-Fumarylacetoacetate => Fumarate + Acetoacetate. Acetoacetate + Fumarate <=> 4-Fumarylacetoacetate + H2O (R01364, EC 3.7.1.2). Catalysed by fumarylacetoacetase: fahA (LPB04_14250); fumarylacetoacetate (FAA) hydrolase: LPB04_10875, LPB04_12965.
- Acrylamide => Acrylic acid. Acrylic acid + Ammonia <=> Acrylamide + H2O (R05551, EC 3.5.1.4). Catalysed by amidase: LPB04_12880, LPB04_13905.
- 2-Phenylacetamide => Phenylacetic acid. 2-Phenylacetamide + H2O <=> Phenylacetic acid + Ammonia (R02540, EC 3.5.1.4). Catalysed by amidase: LPB04_12880, LPB04_13905.

This pathway is Styrene degradation - Massilia litorea.
KEGG pathway mlir00643
Class: Metabolism > Xenobiotics biodegradation and metabolism
